Organism: Leucobacter viscericola. Proteins placed by automatic annotation (unreviewed entries).

Sub-pathway: D-alanine from L-alanine
Step 1 of 1: alanine racemase (EC 5.1.1.1). Genes: alr (G7068_14360, A0A6G7XKK3)
  L-alanine = D-alanine [RHEA:20249]

Pathway: D-alanine biosynthesis (amino-acid biosynthesis) in Leucobacter viscericola.
